L-histidine biosynthesis in Pseudidiomarina piscicola

Class: Amino-acid biosynthesis. Proteins placed by automatic annotation (unreviewed entries).

Sub-pathway: L-histidine from 5-phospho-alpha-D-ribose 1-diphosphate
Step 1 of 9: ATP phosphoribosyltransferase (EC 2.4.2.17). Genes: hisG (PSI9734_00266, A0A6S6WPV3)
  1-(5-phospho-beta-D-ribosyl)-ATP + diphosphate = 5-phospho-alpha-D-ribose 1-diphosphate + ATP [RHEA:18473]
Step 3 of 9: phosphoribosyl-AMP cyclohydrolase (EC 3.5.4.19); phosphoribosyl-ATP diphosphatase (EC 3.6.1.31). Genes: hisI (PSI9734_00259, A0A776EIS7)
  1-(5-phospho-beta-D-ribosyl)-5'-AMP + H2O = 1-(5-phospho-beta-D-ribosyl)-5-[(5-phospho-beta-D-ribosylamino)methylideneamino]imidazole-4-carboxamide [RHEA:20049]
  1-(5-phospho-beta-D-ribosyl)-ATP + H2O = 1-(5-phospho-beta-D-ribosyl)-5'-AMP + diphosphate + H(+) [RHEA:22828]
Step 4 of 9: 1-(5-phosphoribosyl)-5-[(5-phosphoribosylamino)methylideneamino]imidazole-4-carboxamide isomerase (EC 5.3.1.16). Genes: hisA (PSI9734_00261, A0A6S6WKJ1)
  1-(5-phospho-beta-D-ribosyl)-5-[(5-phospho-beta-D-ribosylamino)methylideneamino]imidazole-4-carboxamide = 5-[(5-phospho-1-deoxy-D-ribulos-1-ylimino)methylamino]-1-(5-phospho-beta-D-ribosyl)imidazole-4-carboxamide [RHEA:15469]
Step 5 of 9: imidazole glycerol-phosphate synthase (EC 4.3.2.10). Genes: hisF (PSI9734_00260, A0A6S6WJ16)
  5-[(5-phospho-1-deoxy-D-ribulos-1-ylimino)methylamino]-1-(5-phospho-beta-D-ribosyl)imidazole-4-carboxamide + L-glutamine = D-erythro-1-(imidazol-4-yl)glycerol 3-phosphate + 5-amino-1-(5-phospho-beta-D-ribosyl)imidazole-4-carboxamide + L-glutamate + H(+) [RHEA:24793]
Step 5 of 9: imidazole glycerol-phosphate synthase (EC 4.3.2.10); glutaminase (EC 3.5.1.2). Genes: hisH (PSI9734_00262, A0A6S6WTA6)
  5-[(5-phospho-1-deoxy-D-ribulos-1-ylimino)methylamino]-1-(5-phospho-beta-D-ribosyl)imidazole-4-carboxamide + L-glutamine = D-erythro-1-(imidazol-4-yl)glycerol 3-phosphate + 5-amino-1-(5-phospho-beta-D-ribosyl)imidazole-4-carboxamide + L-glutamate + H(+) [RHEA:24793]
  L-glutamine + H2O = L-glutamate + NH4(+) [RHEA:15889]
Step 6 of 9: imidazoleglycerol-phosphate dehydratase (EC 4.2.1.19); histidinol-phosphatase (EC 3.1.3.15). Genes: hisB (PSI9734_00263, A0A6S6WJT2)
  D-erythro-1-(imidazol-4-yl)glycerol 3-phosphate = 3-(imidazol-4-yl)-2-oxopropyl phosphate + H2O [RHEA:11040]
  L-histidinol phosphate + H2O = L-histidinol + phosphate [RHEA:14465]
Step 7 of 9: histidinol-phosphate transaminase (EC 2.6.1.9). Genes: hisC_1 (PSI9734_00264, A0A6S6WJC1), hisC_2 (PSI9734_00641, A0A6S6WMB7)
  L-histidinol phosphate + 2-oxoglutarate = 3-(imidazol-4-yl)-2-oxopropyl phosphate + L-glutamate [RHEA:23744]
Step 9 of 9: histidinol dehydrogenase (EC 1.1.1.23). Genes: hisD (PSI9734_00265, A0A6S6WLR3)
  L-histidinol + 2 NAD(+) + H2O = L-histidine + 2 NADH + 3 H(+) [RHEA:20641]
